EMBL GEMs Micromonospora inositola DSM 43819: Tyrosine, Tryptophan, and Phenylalanine Metabolism
Organism: Micromonospora inositola DSM 43819
19 reactions and 19 genes.
The model file names no subsystems; reactions are grouped by the subsystem or pathway that their identifiers have in BiGG, VMH, KEGG or MetaCyc, so a group may be only a fragment of its pathway.

1. 3-deoxy-D-arabino-heptulosonate 7-phosphate synthetase, EC 2.5.1.54
   D-Erythrose 4-phosphate + H2O + Phosphoenolpyruvate -> 2-Dehydro-3-deoxy-D-arabino-heptonate 7-phosphate + Phosphate  (cytosol)
   Genes: WP_089012887.1 or WP_089013341.1

2. 3-dehydroquinate synthase, EC 4.2.3.4
   2-Dehydro-3-deoxy-D-arabino-heptonate 7-phosphate -> 3-Dehydroquinate + Phosphate  (cytosol)
   Genes: WP_089015097.1

3. 3-dehydroquinate dehydratase, irreversible, EC 4.2.1.10
   3-Dehydroquinate -> 3-Dehydroshikimate + H2O  (cytosol)
   Genes: WP_089015096.1

4. Shikimate dehydrogenase, EC 1.1.1.282
   3-Dehydroshikimate + H+ + NADPH <-> NADP+ + Shikimate  (cytosol)
   Genes: WP_089015100.1

5. Shikimate kinase, EC 2.7.1.71
   ATP + Shikimate -> ADP + H+ + Shikimate 5-phosphate  (cytosol)
   Genes: WP_089015098.1

6. 3-phosphoshikimate 1-carboxyvinyltransferase, EC 2.5.1.19
   Phosphoenolpyruvate + Shikimate 5-phosphate <-> 5-O-(1-Carboxyvinyl)-3-phosphoshikimate + Phosphate  (cytosol)
   Genes: WP_089012709.1 or WP_089015931.1

7. Chorismate synthase, EC 4.2.3.5
   5-O-(1-Carboxyvinyl)-3-phosphoshikimate -> Chorismate + Phosphate  (cytosol)
   Genes: WP_089015099.1

8. Anthranilate synthase, EC 4.1.3.27
   Chorismate + L-Glutamine -> Anthranilate + L-Glutamate + H+ + Pyruvate  (cytosol)
   Genes: WP_089010619.1 or WP_089013422.1

9. Anthranilate phosphoribosyltransferase, EC 2.4.2.18
   Anthranilate + 5-Phospho-alpha-D-ribose 1-diphosphate -> Diphosphate + N-(5-Phospho-D-ribosyl)anthranilate  (cytosol)
   Genes: WP_089013298.1

10. Phosphoribosylanthranilate isomerase (irreversible), EC 5.3.1.24
   N-(5-Phospho-D-ribosyl)anthranilate -> 1-(2-Carboxyphenylamino)-1-deoxy-D-ribulose 5-phosphate  (cytosol)
   Genes: WP_089013401.1

11. Indole-3-glycerol-phosphate synthase, EC 4.1.1.48
   1-(2-Carboxyphenylamino)-1-deoxy-D-ribulose 5-phosphate + H+ -> C'-(3-Indolyl)-glycerol 3-phosphate + CO2 + H2O  (cytosol)
   Genes: WP_089013425.1

12. Tryptophan synthase (indoleglycerol phosphate), EC 4.2.1.20
   C'-(3-Indolyl)-glycerol 3-phosphate + L-Serine -> Glyceraldehyde 3-phosphate + H2O + L-Tryptophan  (cytosol)
   Genes: WP_089013426.1 and WP_089013427.1

13. Tryptophan synthase (indoleglycerol phosphate), EC 4.2.1.20
   C'-(3-Indolyl)-glycerol 3-phosphate -> Glyceraldehyde 3-phosphate + Indole  (cytosol)
   Genes: WP_089013426.1 and WP_089013427.1

14. Tryptophan synthase (indole), EC 4.2.1.20
   Indole + L-Serine -> H2O + L-Tryptophan  (cytosol)
   Genes: WP_089013426.1 and WP_089013427.1

15. Phenylalanine transaminase, EC 2.6.1.9
   2-Oxoglutarate + L-Phenylalanine <-> L-Glutamate + Phenylpyruvate  (cytosol)
   Genes: WP_089011917.1 or WP_089013408.1

16. Tyrosine transaminase, EC 2.6.1.1, 2.6.1.5, 2.6.1.57
   2-Oxoglutarate + L-Tyrosine <-> 3-(4-Hydroxyphenyl)pyruvate + L-Glutamate  (cytosol)
   Genes: WP_089013408.1

17. Chorismate mutase, EC 5.4.99.5
   Chorismate -> Prephenate  (cytosol)

18. Prephenate dehydrogenase, EC 1.3.1.12
   NAD+ + Prephenate -> 3-(4-Hydroxyphenyl)pyruvate + CO2 + NADH  (cytosol)
   Genes: WP_089015931.1

19. Prephenate dehydratase, EC 4.2.1.91
   H+ + Prephenate -> CO2 + H2O + Phenylpyruvate  (cytosol)
   Genes: WP_089015855.1

Genes: WP_089013298.1, WP_089010619.1, WP_089013422.1, WP_089015099.1, WP_089012887.1, WP_089013341.1, WP_089015097.1, WP_089015096.1, WP_089013425.1, WP_089011917.1, WP_089013408.1, WP_089015931.1, WP_089015855.1, WP_089013401.1, WP_089012709.1, WP_089015100.1, WP_089015098.1, WP_089013426.1, WP_089013427.1